Lactose degradation in Pseudolactococcus piscium

Class: Carbohydrate metabolism. Proteins placed by automatic annotation (unreviewed entries).

Sub-pathway: D-galactose 6-phosphate and beta-D-glucose from lactose 6-phosphate
Step 1 of 1: 6-phospho-beta-galactosidase (EC 3.2.1.85). Genes: lacG (RU86_GL001414, A0A2A5RUM7)
  a 6-phospho-beta-D-galactoside + H2O = D-galactose 6-phosphate + an alcohol [RHEA:24568]
